Heme A biosynthesis in Methylobacterium haplocladii

Class: Porphyrin-containing compound metabolism. Proteins placed by automatic annotation (unreviewed entries).

Sub-pathway: heme A from heme O
Step 1 of 1: heme a synthase (EC 1.17.99.9). Genes: ctaA (MHA02_19880, A0A512IPI9)
  Fe(II)-heme o + 2 A + H2O = Fe(II)-heme a + 2 AH2 [RHEA:63388]
